Protoheme biosynthesis in Rhodococcoides kyotonense

Class: Porphyrin-containing compound metabolism. Proteins placed by automatic annotation (unreviewed entries).

Member: coproporphyrinogen III oxidase (coproporphyrin-forming) (EC 1.3.3.15). Genes: A3K89_02895 (A0A177YGK6), SAMN05421642_101248 (A0A239CWC2)
  coproporphyrinogen III + 3 O2 = coproporphyrin III + 3 H2O2 [RHEA:43436]
Member: coproporphyrin ferrochelatase (EC 4.99.1.9). Genes: cpfC (A3K89_02205, A0A177YH69), cpfC (SAMN05421642_101108, A0A239CP02)
  Fe-coproporphyrin III + 2 H(+) = coproporphyrin III + Fe(2+) [RHEA:49572]
